EMBL GEMs Tepidicaulis marinus MA2: Amino Acid Metabolism
Organism: Tepidicaulis marinus MA2
7 reactions and 4 genes.
The model file names no subsystems; reactions are grouped by the subsystem or pathway that their identifiers have in BiGG, VMH, KEGG or MetaCyc, so a group may be only a fragment of its pathway.

1. L-alanine dehydrogenase, EC 1.4.1.1
   L-Alanine + H2O + NAD+ → H+ + NADH + Ammonium + Pyruvate  (cytosol)
   Genes: WP_045443511.1

2. Citramalate synthase
   Acetyl-CoA + H2O + Pyruvate → CoA + H+ + Citramalate  (cytosol)
   Genes: WP_045447579.1

3. Citramalate dehydratase
   Citramalate ⇌ H2O + Citraconate  (cytosol)

4. 3-methylmalate hydratase, EC 4.2.1.35
   H2O + Citraconate ⇌ D-erythro-3-Methylmalate  (cytosol)

5. 3-methylmalate dehydrogenase, EC 1.1.1
   NAD+ + D-erythro-3-Methylmalate → H+ + NADH + 2-methyl-3-oxosuccinate  (cytosol)

6. 2-methyl-3-oxosuccinate decarboxylation, EC 4.1.1.3
   H+ + 2-methyl-3-oxosuccinate → 2-Oxobutanoate + CO2  (cytosol)
   Genes: none (spontaneous)

7. Ornithine transacetylase, EC 2.3.1.35
   N2-Acetyl-L-ornithine + L-Glutamate ⇌ N-Acetyl-L-glutamate + Ornithine  (cytosol)
   Genes: WP_045448854.1 or WP_081875536.1